MapMan bin: Protein biosynthesis > translation elongation > eEF2 mRNA-translocation factor activity > mRNA-translocation factor (eEF2)
Species: Physcomitrium patens
Database: MapMan bin assignment (MapMan store resource 542)
Identifier: 17.4.2.1
Parent bin: Protein biosynthesis > translation elongation > eEF2 mRNA-translocation factor activity

Genes assigned to this bin (5):
pp3c11_25350v3.1, pp3c11_25450v3.1, pp3c11_25530v3.1, pp3c7_1950v3.1, pp3s128_50v3.1
